# pulmonary venoocclusive disease 2

Organism: Mus musculus
Source: Rat Genome Database disease ontology annotations
Evidence codes: ISO sequence orthology

A pulmonary venoocclusive disease that has material basis in homozygous or compound heterozygous mutation in the EIF2AK4 gene on chromosome 15q15 and that is characterized histologically by widespread fibrous intimal proliferation of septal veins and preseptal venules, and is frequently associated with pulmonary capillary dilatation and proliferation.

Genes annotated directly (1):
- Eif2ak4 (eukaryotic translation initiation factor 2 alpha kinase 4): ISO from OMIM; ISO from ClinVar PMID:12215525

Identifier: DOID:0081269
Synonyms: EIF2AK4-RELATED CONDITION; EIF2AK4-RELATED DISORDERS; Familial Pulmonary Capillary Hemangiomatosis; Pulmonary Venoocclusive Disease 2, Autosomal Recessive; PVOD2
Parent terms: is a autosomal recessive disease; is a capillary hemangioma; is a pulmonary venoocclusive disease; is a Lung Neoplasms
